A KEGG organism pathway
Organism: Yersinia mollaretii (Prokaryotes > Bacteria > Enterobacteria > Yersinia)
The steps and any description are KEGG's general ones. This genome's genes are matched to them by orthology.

Interactions and regulation (reference wiring, genes placed by orthology)
- ompF activates beta-Lactam antibiotics.
- beta-Lactam antibiotics inhibits mrcA, mrdA, ftsI/HRD69_09065 [ftsI] and the complex of HRD69_01545 [acrB]/HRD69_10775 [acrB] + acrA/HRD69_01550 [acrA] + tolC/HRD69_09740 [oprM].
- beta-Lactam antibiotics indirectly activates ampG and oppA group (oppA, oppB, oppC, oppF, HRD69_15055 [oppA], HRD69_16015 [oppA], HRD69_15075 [oppD]).
- oppA group indirectly activates nagZ.
- ampG indirectly activates nagZ.
- HRD69_12115 [ompC] activates beta-Lactam antibiotics.
- HRD69_09785 [ampC] inhibits beta-Lactam antibiotics.
- bla inhibits beta-Lactam antibiotics.

Genes
- ompF (HRD69_17885): porin OmpF [K09476]
- HRD69_12115: porin OmpC [K09475]
- ampG (HRD69_10605): muropeptide MFS transporter AmpG [K08218]
- nagZ (HRD69_17230): beta-N-acetylhexosaminidase [K01207; EC 3.2.1.52]
- HRD69_09785: beta-lactamase [K01467; EC 3.5.2.6]
- HRD69_15055: oligopeptide ABC transporter substrate-binding protein OppA [K15580]
- oppA (HRD69_15060): oligopeptide ABC transporter substrate-binding protein OppA [K15580]
- HRD69_16015: oligopeptide ABC transporter substrate-binding protein OppA [K15580]
- oppB (HRD69_15065): oligopeptide ABC transporter permease OppB [K15581]
- oppC (HRD69_15070): oligopeptide ABC transporter permease OppC [K15582]
- HRD69_15075: ABC transporter ATP-binding protein [K15583]
- oppF (HRD69_15080): murein tripeptide/oligopeptide ABC transporter ATP binding protein OppF [K10823]
- HRD69_01550: efflux RND transporter periplasmic adaptor subunit [K03585]
- acrA (HRD69_10780): efflux RND transporter adaptor subunit AcrA [K03585]
- HRD69_01545: efflux RND transporter permease subunit [K18138]
- HRD69_10775: multidrug efflux RND transporter permease subunit [K18138]
- HRD69_09740: efflux transporter outer membrane subunit [K18139]
- tolC (HRD69_01895): outer membrane channel protein TolC [K12340]
- mrcA (HRD69_06565): peptidoglycan glycosyltransferase/peptidoglycan DD-transpeptidase MrcA [K05366; EC 2.4.99.28, 3.4.16.4]
- mrdA (HRD69_11265): peptidoglycan DD-transpeptidase MrdA [K05515; EC 3.4.16.4]
- HRD69_09065: peptidoglycan glycosyltransferase FtsI [K03587; EC 3.4.16.4]
- ftsI (HRD69_14335): peptidoglycan glycosyltransferase FtsI [K03587; EC 3.4.16.4]
- bla (HRD69_02455): subclass B2 metallo-beta-lactamase [K17837; EC 3.5.2.6]

Name of this pathway: beta-Lactam resistance - Yersinia mollaretii
KEGG pathway ymo01501
Class: Human Diseases > Drug resistance: antimicrobial

The beta-lactam antibiotics are the most widely used group of antibiotics, which exert their effect by interfering with the structural crosslinking of peptidoglycans in bacterial cell walls. Over the past decades, a rapid increase in the number of beta-lactam-resistant clinical isolates is observed. Bacterial resistance to beta-lactam antibiotics can be achieved by any of the following strategies: producing inactivating enzymes called beta-lactamases, altering the beta-lactam targets of penicillin-binding proteins (PBPs), reducing transport of beta-lactams into the periplasmic space via changes in porins, and using the mechanisms for exclusion of beta-lactams by way of efflux pumps. Resistance may result from intrinsic properties of organisms, through gene mutations, and through plasmid- and transposon-specified genes.
